Pathway: DNA replication - Deinococcus geothermalis
KEGG pathway dge03030
Organism: Deinococcus geothermalis (Prokaryotes > Bacteria > Deinococcota > Deinococcus)
Projected from a reference pathway through KEGG orthologs, so not all of it need apply to this organism.
Class: Genetic Information Processing > Replication and repair

Genes
Dgeo_0157: exonuclease domain in DNA-polymerase alpha and epsilon chain, ribonuclease T [K02342; EC 2.7.7.7]
Dgeo_1818: DNA polymerase III, epsilon subunit [K02342; EC 2.7.7.7]
Dgeo_0255: DNA polymerase III, alpha subunit [K02337; EC 2.7.7.7]
Dgeo_2135: DNA polymerase III, subunits gamma and tau [K02343; EC 2.7.7.7]
Dgeo_2262: DNA polymerase III subunit, putative [K02341; EC 2.7.7.7]
Dgeo_0745: DNA polymerase III, delta subunit [K02340; EC 2.7.7.7]
Dgeo_0003: DNA polymerase III, beta subunit [K02338; EC 2.7.7.7]
Dgeo_3063: DNA polymerase III, beta subunit [K02338; EC 2.7.7.7]
Dgeo_2037: DnaB-like protein helicase [K02314; EC 5.6.2.3]
Dgeo_1910: DNA primase [K02316; EC 2.7.7.101]
Dgeo_0165: single-strand binding protein [K03111]
Dgeo_2964: single-strand binding protein [K03111]
Dgeo_1969: ribonuclease H [K03469; EC 3.1.26.4]
Dgeo_2924: Ribonuclease H [K03469; EC 3.1.26.4]
Dgeo_1623: Ribonuclease H [K03470; EC 3.1.26.4]
Dgeo_1666: DNA polymerase I [K02335; EC 2.7.7.7]
Dgeo_0696: DNA ligase, NAD-dependent [K01972; EC 6.5.1.2]
